Purine salvage in Abyssalbus ytuae MT3330

Genome GCF_022807975.1 (Bacteroidota); 4 of 5 orthologous groups present.

- DeoD, Purine-nucleoside phosphorylase (COG0813; EC 2.4.2.1): MQE35_RS18135 (WP_255843246.1, 232 aa)
- XapA, Purine nucleoside phosphorylase (COG0005; EC 2.4.2.1): MQE35_RS05555 (WP_255845372.1, 271 aa)
- Apt, Adenine/guanine phosphoribosyltransferases (COG0503; EC 2.4.2.7): MQE35_RS13515 (WP_255841985.1, 170 aa)
- HptA, Hypoxanthine-guanine phosphoribosyltransferase (COG0634; EC 2.4.2.8): MQE35_RS11470 (WP_255841527.1, 368 aa)
Not found in this genome: Hpt1 (COG2236)
